D-alanine biosynthesis in Candidatus Nitrosoglobus terrae

Class: Amino-acid biosynthesis. Proteins placed by automatic annotation (unreviewed entries).

Sub-pathway: D-alanine from L-alanine
Step 1 of 1: alanine racemase (EC 5.1.1.1). Genes: TAO_0344 (A0A1Q2SKS2)
  L-alanine = D-alanine [RHEA:20249]
